Novobiocin biosynthesis - Halohasta litchfieldiae
KEGG pathway hae00401
Organism: Halohasta litchfieldiae (Prokaryotes > Archaea > Methanobacteriota > Halohasta)
Derived from the reference map by orthology, which does not show that the pathway is active here.
Only part of this genome's gene assignments is listed here.
Class: Metabolism > Biosynthesis of other secondary metabolites

Reactions:
L-Tyrosine <=> 3-(4-Hydroxyphenyl)pyruvate. L-Tyrosine + 2-Oxoglutarate <=> 3-(4-Hydroxyphenyl)pyruvate + L-Glutamate (R00734, EC 2.6.1.1, 2.6.1.9). Catalysed by aspartate aminotransferase: halTADL_0403, halTADL_1638, halTADL_3081; histidinol-phosphate aminotransferase: halTADL_2536.
Prephenate => 3-(4-Hydroxyphenyl)pyruvate. Prephenate + NAD+ <=> 3-(4-Hydroxyphenyl)pyruvate + CO2 + NADH + H+ (R01728, EC 1.3.1.12). Catalysed by prephenate dehydrogenase: halTADL_1168.
